Phytohormone action > signalling peptides > NCRP (non-cysteine-rich-peptide) category > DVL/ROT-peptide activity
Zostera marina, MapMan bin assignment (PLAZA 5.0)

Identifier: 11.10.1.6
Parent bin: Phytohormone action > signalling peptides > NCRP (non-cysteine-rich-peptide) category
Child terms with annotated genes: Phytohormone action > signalling peptides > NCRP (non-cysteine-rich-peptide) category > DVL/ROT-peptide activity > DVL/RTFL-precursor polypeptide (3)

Phytohormone action > signalling peptides > NCRP (non-cysteine-rich-peptide) category > DVL/ROT-peptide activity > DVL/RTFL-precursor polypeptide (3):
Zosma01g16240, Zosma01g25440, Zosma03g28860
